A KEGG organism pathway
Organism: Cytobacillus solani (Prokaryotes > Bacteria > Bacilli > Cytobacillus)
The steps and any description are KEGG's general ones. This genome's genes are matched to them by orthology.
Only part of this genome's gene assignments is listed here.

Interactions and regulation (reference wiring, genes placed by orthology)
- LIS82_02625 [MMAB] activates Cob(II)alamin by binding.
- Cobamide coenzyme activates scpA.
- Cobamide coenzyme binds meaB.
- meaB binds scpA.

Genes
- metH (LIS82_14425): methionine synthase [K00548; EC 2.1.1.13]
- LIS82_02625: cob(I)yrinic acid a,c-diamide adenosyltransferase [K00798; EC 2.5.1.17]
- scpA (LIS82_18900): methylmalonyl-CoA mutase [K01847; EC 5.4.99.2]
- meaB (LIS82_18895): GTPase [K07588; EC 3.6.5.-]

This pathway is Cobalamin transport and metabolism - Cytobacillus solani.
KEGG pathway csoa04980
Class: Organismal Systems > Digestive system
